HL.SW.v1.0.G001099 targets
Humulus lupulus, PlantRegMap

Method: promoter scan with the factor's binding motif, no further support

Genes with the motif in their promoter (159):
HL.SW.v1.0.G000221, HL.SW.v1.0.G000533, HL.SW.v1.0.G000623, HL.SW.v1.0.G001437, HL.SW.v1.0.G001520, HL.SW.v1.0.G001608, HL.SW.v1.0.G001802, HL.SW.v1.0.G001919, HL.SW.v1.0.G002054, HL.SW.v1.0.G002099, HL.SW.v1.0.G002737, HL.SW.v1.0.G003194, HL.SW.v1.0.G003564, HL.SW.v1.0.G003590, HL.SW.v1.0.G004162, HL.SW.v1.0.G004563, HL.SW.v1.0.G004871, HL.SW.v1.0.G005201, HL.SW.v1.0.G005656, HL.SW.v1.0.G006288, HL.SW.v1.0.G006693, HL.SW.v1.0.G006929, HL.SW.v1.0.G007155, HL.SW.v1.0.G007198, HL.SW.v1.0.G007265,
HL.SW.v1.0.G007398, HL.SW.v1.0.G007440, HL.SW.v1.0.G007627, HL.SW.v1.0.G007721, HL.SW.v1.0.G008029, HL.SW.v1.0.G008445, HL.SW.v1.0.G008480, HL.SW.v1.0.G009340, HL.SW.v1.0.G009432, HL.SW.v1.0.G009946, HL.SW.v1.0.G011234, HL.SW.v1.0.G011593, HL.SW.v1.0.G011626, HL.SW.v1.0.G011887, HL.SW.v1.0.G011895, HL.SW.v1.0.G012386, HL.SW.v1.0.G012492, HL.SW.v1.0.G012797, HL.SW.v1.0.G012930, HL.SW.v1.0.G013093, HL.SW.v1.0.G013095, HL.SW.v1.0.G013331, HL.SW.v1.0.G014080, HL.SW.v1.0.G014342, HL.SW.v1.0.G014430,
HL.SW.v1.0.G014510, HL.SW.v1.0.G014871, HL.SW.v1.0.G015433, HL.SW.v1.0.G016491, HL.SW.v1.0.G016626, HL.SW.v1.0.G017085, HL.SW.v1.0.G017939, HL.SW.v1.0.G018001, HL.SW.v1.0.G018252, HL.SW.v1.0.G018516, HL.SW.v1.0.G018697, HL.SW.v1.0.G018802, HL.SW.v1.0.G018857, HL.SW.v1.0.G019443, HL.SW.v1.0.G019469, HL.SW.v1.0.G019655, HL.SW.v1.0.G019776, HL.SW.v1.0.G019831, HL.SW.v1.0.G020043, HL.SW.v1.0.G020132, HL.SW.v1.0.G020698, HL.SW.v1.0.G021027, HL.SW.v1.0.G021199, HL.SW.v1.0.G021361, HL.SW.v1.0.G021362,
HL.SW.v1.0.G021487, HL.SW.v1.0.G022200, HL.SW.v1.0.G022460, HL.SW.v1.0.G023266, HL.SW.v1.0.G023442, HL.SW.v1.0.G023893, HL.SW.v1.0.G024346, HL.SW.v1.0.G024496, HL.SW.v1.0.G024513, HL.SW.v1.0.G024829, HL.SW.v1.0.G024871, HL.SW.v1.0.G024874, HL.SW.v1.0.G025147, HL.SW.v1.0.G025662, HL.SW.v1.0.G025784, HL.SW.v1.0.G025866, HL.SW.v1.0.G026457, HL.SW.v1.0.G026832, HL.SW.v1.0.G026849, HL.SW.v1.0.G026929, HL.SW.v1.0.G027291, HL.SW.v1.0.G027378, HL.SW.v1.0.G027780, HL.SW.v1.0.G027805, HL.SW.v1.0.G027879,
HL.SW.v1.0.G027891, HL.SW.v1.0.G027926, HL.SW.v1.0.G028078, HL.SW.v1.0.G028079, HL.SW.v1.0.G028129, HL.SW.v1.0.G028249, HL.SW.v1.0.G029611, HL.SW.v1.0.G030118, HL.SW.v1.0.G030394, HL.SW.v1.0.G030774, HL.SW.v1.0.G031291, HL.SW.v1.0.G031481, HL.SW.v1.0.G031980, HL.SW.v1.0.G032157, HL.SW.v1.0.G032215, HL.SW.v1.0.G032667, HL.SW.v1.0.G033152, HL.SW.v1.0.G035314, HL.SW.v1.0.G035349, HL.SW.v1.0.G036863, HL.SW.v1.0.G037003, HL.SW.v1.0.G037273, HL.SW.v1.0.G037720, HL.SW.v1.0.G037789, HL.SW.v1.0.G037894,
HL.SW.v1.0.G038349, HL.SW.v1.0.G038733, HL.SW.v1.0.G039162, HL.SW.v1.0.G039364, HL.SW.v1.0.G039484, HL.SW.v1.0.G039556, HL.SW.v1.0.G040106, HL.SW.v1.0.G040151, HL.SW.v1.0.G040222, HL.SW.v1.0.G040298, HL.SW.v1.0.G041013, HL.SW.v1.0.G041170, HL.SW.v1.0.G041398, HL.SW.v1.0.G041413, HL.SW.v1.0.G041624, HL.SW.v1.0.G041646, HL.SW.v1.0.G041701, HL.SW.v1.0.G042056, HL.SW.v1.0.G042216, HL.SW.v1.0.G042493, HL.SW.v1.0.G042989, HL.SW.v1.0.G043011, HL.SW.v1.0.G043012, HL.SW.v1.0.G043531, HL.SW.v1.0.G043981,
HL.SW.v1.0.G044509, HL.SW.v1.0.G045040, HL.SW.v1.0.G045120, HL.SW.v1.0.G045218, HL.SW.v1.0.G045585, HL.SW.v1.0.G045663, HL.SW.v1.0.G045666, HL.SW.v1.0.G046375, HL.SW.v1.0.G046381
